Organism: Legionella pneumophila subsp. pneumophila str. Philadelphia 1. Proteins placed by automatic annotation (unreviewed entries).

Member: 3-hydroxyisobutyrate dehydrogenase (EC 1.1.1.31). Genes: lpg0128 (Q5ZZ83)
  3-hydroxy-2-methylpropanoate + NAD(+) = 2-methyl-3-oxopropanoate + NADH + H(+) [RHEA:17681]

Pathway: L-valine degradation (amino-acid degradation) in Legionella pneumophila subsp. pneumophila str. Philadelphia 1.
